# Tryptophan metabolism - Roseovarius phycicola
KEGG pathway rphc00380
Organism: Roseovarius phycicola (Prokaryotes > Bacteria > Alphaproteobacteria > Roseovarius)
Derived from the reference map by orthology, which does not show that the pathway is active here.
Only part of this genome's gene assignments is listed here.
Class: Metabolism > Amino acid metabolism

Reactions:
  3-Hydroxyanthranilate => Cinnavalininate. 2 3-Hydroxyanthranilate + 4 Oxygen <=> Cinnavalininate + 2 Superoxide + 2 Hydrogen peroxide + 2 H+ (R02670, EC 1.11.1.21). Catalysed by catalase-peroxidase: katG (RZ517_17855).
  Indole-3-acetaldehyde => Indole-3-acetate. Indole-3-acetaldehyde + NAD+ + H2O <=> Indole-3-acetate + NADH + H+ (R02678, EC 1.2.1.3). Catalysed by aldehyde dehydrogenase (NAD+): RZ517_03675.
  (Indol-3-yl)acetamide => Indole-3-acetate. (Indol-3-yl)acetamide + H2O <=> Indole-3-acetate + Ammonia (R03096, EC 3.5.1.4). Catalysed by amidase: RZ517_11540.
  3-Hydroxykynurenamine => 4,8-Dihydroxyquinoline. 3-Hydroxykynurenamine + Oxygen <=> 4,8-Dihydroxyquinoline + Ammonia + Hydrogen peroxide (R04907, EC 1.4.3.4). Catalysed by monoamine oxidase: RZ517_02845.
  2-Oxoadipate => Glutaryl-CoA. 2-Oxoadipate + CoA + NAD+ <=> Glutaryl-CoA + CO2 + NADH + H+ (R01933, EC 1.2.1.-). Catalysed by dihydrolipoyl dehydrogenase: lpdA (RZ517_01895), lpdA (RZ517_09045); 2-oxoglutarate dehydrogenase E2 component (dihydrolipoamide succinyltransferase): odhB (RZ517_01880).
  Glutaryl-CoA => Crotonoyl-CoA. Glutaryl-CoA + Electron-transferring flavoprotein <=> Crotonoyl-CoA + Reduced electron-transferring flavoprotein + CO2 (R02488, EC 1.3.8.6). Catalysed by glutaryl-CoA dehydrogenase: RZ517_10295.
  Crotonoyl-CoA => (S)-3-Hydroxybutanoyl-CoA. (S)-3-Hydroxybutanoyl-CoA <=> Crotonoyl-CoA + H2O (R03026, EC 4.2.1.17). Catalysed by 3-hydroxyacyl-CoA dehydrogenase / enoyl-CoA hydratase / 3-hydroxybutyryl-CoA epimerase: RZ517_14330.
  (S)-3-Hydroxybutanoyl-CoA => Acetoacetyl-CoA. (S)-3-Hydroxybutanoyl-CoA + NAD+ <=> Acetoacetyl-CoA + NADH + H+ (R01975, EC 1.1.1.35). Catalysed by 3-hydroxyacyl-CoA dehydrogenase / enoyl-CoA hydratase / 3-hydroxybutyryl-CoA epimerase: RZ517_14330.
  Acetoacetyl-CoA => Acetyl-CoA. 2 Acetyl-CoA <=> CoA + Acetoacetyl-CoA (R00238, EC 2.3.1.9). Catalysed by acetyl-CoA C-acetyltransferase: RZ517_03580, RZ517_14320, RZ517_16215, RZ517_16785.
  5-Hydroxykynurenamine => 4,6-Dihydroxyquinoline. 5-Hydroxykynurenamine + H2O + Oxygen <=> 4,6-Dihydroxyquinoline + Ammonia + Hydrogen peroxide + H2O (R04908, EC 1.4.3.4). Catalysed by monoamine oxidase: RZ517_02845.
  Serotonin => 5-Hydroxyindoleacetaldehyde. Serotonin + H2O + Oxygen <=> 5-Hydroxyindoleacetaldehyde + Ammonia + Hydrogen peroxide (R02908, EC 1.4.3.4). Catalysed by monoamine oxidase: RZ517_02845.
  5-Hydroxyindoleacetaldehyde => 5-Hydroxyindoleacetate. 5-Hydroxyindoleacetaldehyde + NAD+ + H2O <=> 5-Hydroxyindoleacetate + H+ + NADH (R04903, EC 1.2.1.3). Catalysed by aldehyde dehydrogenase (NAD+): RZ517_03675.
  Tryptamine => Indole-3-acetaldehyde. Tryptamine + H2O + Oxygen <=> Indole-3-acetaldehyde + Ammonia + Hydrogen peroxide (R02173, EC 1.4.3.4). Catalysed by monoamine oxidase: RZ517_02845.
